# Solute transport > carrier-mediated transport > IT superfamily > DASS family

Organism: Eucalyptus grandis
Source: MapMan bin assignment (PLAZA 5.0)

Solute transport > carrier-mediated transport > IT superfamily > DASS family > di-/tricarboxylate transporter (TDT) (2):
Eucgr.L01902, LOC104445634

Solute transport > carrier-mediated transport > IT superfamily > DASS family > dicarboxylate:malate antiporter (DIT) (2):
Eucgr.G00873, LOC104421518

Identifier: 24.2.7.1
Parent bin: Solute transport > carrier-mediated transport > IT superfamily
Child terms with annotated genes: Solute transport > carrier-mediated transport > IT superfamily > DASS family > di-/tricarboxylate transporter (TDT) (2); Solute transport > carrier-mediated transport > IT superfamily > DASS family > dicarboxylate:malate antiporter (DIT) (2)
